# Butanoate metabolism - Xanthomonas cannabis DAR41331
KEGG pathway xcd00650
Organism: Xanthomonas cannabis DAR41331
Projected from a reference pathway through KEGG orthologs, so not all of it need apply to this organism.
Only part of this genome's gene assignments is listed here.
Class: Metabolism > Carbohydrate metabolism

Reactions
* Acetoacetate <=> (R)-3-Hydroxybutanoate. (R)-3-Hydroxybutanoate + NAD+ <=> Acetoacetate + NADH + H+ (R01361, EC 1.1.1.30). Catalysed by 3-hydroxybutyrate dehydrogenase: RZV17_10805.
